Pyrimidine metabolism in Friedmanniella flava CGMCC 4 6856
Subsystem of EMBL GEMs Friedmanniella flava CGMCC 4 6856, a genome-scale metabolic model of Friedmanniella flava CGMCC 4 6856. It holds 4 reactions and 3 genes.
The model file names no subsystems; reactions are grouped by the subsystem or pathway that their identifiers have in BiGG, VMH, KEGG or MetaCyc, so a group may be only a fragment of its pathway.

- DCMP + H+ + H2O <-> DUMP + Ammonium in the cytosol. DCMP deaminase (EC 3.5.4.12), encoded by WP_091178508.1.
- CTP + H+ + H2O -> Ammonium + UTP in the cytosol. DCTP deaminase (EC 3.5.4.13), encoded by WP_091183939.1.
- Cytidine + ITP -> CMP + H+ + IDP in the cytosol. ITP:cytidine 5'-phosphotransferase (EC 2.7.1.48), encoded by WP_091185361.1.
- ITP + Uridine -> H+ + IDP + UMP in the cytosol. Uridine kinase (ITP:Uridine) (EC 2.7.1.48), encoded by WP_091185361.1.